A KEGG organism pathway
Organism: Methanolobus zinderi (Prokaryotes > Archaea > Methanobacteriota > Methanolobus)
Projected from a reference pathway through KEGG orthologs, so not all of it need apply to this organism.
Only part of this genome's gene assignments is listed here.

Reactions:
2,4-Diamino-6-nitrotoluene <=> 2,4-Diamino-6-hydroxylaminotoluene (R08034, EC 1.2.7.1, 1.2.7.4). Catalysed by pyruvate ferredoxin oxidoreductase alpha subunit: porA (HWN40_01165); pyruvate ferredoxin oxidoreductase beta subunit: HWN40_01160; pyruvate ferredoxin oxidoreductase delta subunit: HWN40_01170; pyruvate ferredoxin oxidoreductase gamma subunit: HWN40_01175; anaerobic carbon-monoxide dehydrogenase catalytic subunit: cooS (HWN40_01045).

This pathway is Nitrotoluene degradation - Methanolobus zinderi.
KEGG pathway mzi00633
Class: Metabolism > Xenobiotics biodegradation and metabolism
